Isoleucine, leucine, valine biosynthesis in Halorarius litoreus BND22

Genome GCF_024362405.1 (Euryarchaeota); 10 of 11 orthologous groups present.

- IlvA, Threonine deaminase (COG1171; EC 4.3.1.19): NL126_RS06825 (WP_255198176.1, 403 aa), NL126_RS07090 (WP_255198226.1, 406 aa)
- IlvB, Acetolactate synthase large subunit (COG0028; EC 2.2.1.6): NL126_RS02940 (WP_255197418.1, 190 aa), NL126_RS03230 (WP_255197476.1, 544 aa), NL126_RS03665 (WP_255197558.1, 560 aa), NL126_RS04205 (WP_255197663.1, 557 aa), NL126_RS04880 (WP_255197796.1, 558 aa), NL126_RS16910 (WP_255196058.1, 580 aa), NL126_RS17395 (WP_255196148.1, 525 aa), NL126_RS17885 (WP_255196241.1, 563 aa), NL126_RS19475 (WP_255196551.1, 548 aa)
- IlvH, Acetolactate synthase small subunit (COG0440; EC 2.2.1.6): NL126_RS16915 (WP_255196059.1, 204 aa)
- IlvC, Ketol-acid reductoisomerase (COG0059; EC 1.1.1.86): NL126_RS16920 (WP_255196060.1, 349 aa)
- IlvD, Dihydroxyacid dehydratase (COG0129; EC 4.2.1.9): NL126_RS13250 (WP_255195354.1, 585 aa)
- LeuA, Isopropylmalate synthase (COG0119; EC 2.3.3.13): NL126_RS02700 (WP_255197370.1, 513 aa), NL126_RS05065 (WP_255197830.1, 316 aa), NL126_RS16905 (WP_255198860.1, 386 aa)
- LeuC, 3-isopropylmalate dehydratase large subunit (COG0065; EC 4.2.1.33): NL126_RS04975 (WP_255197813.1, 418 aa), NL126_RS05070 (WP_255197831.1, 438 aa), NL126_RS16930 (WP_255196062.1, 474 aa)
- LeuD, 3-isopropylmalate dehydratase small subunit (COG0066; EC 4.2.1.33): NL126_RS04980 (WP_255197814.1, 164 aa), NL126_RS05075 (WP_255197832.1, 173 aa), NL126_RS16935 (WP_255196063.1, 214 aa)
- IlvE, Branched-chain amino acid aminotransferase (COG0115; EC 2.6.1.42): NL126_RS02640 (WP_255197358.1, 290 aa), NL126_RS11570 (WP_255195029.1, 312 aa)
- AspB, Alanine aminotransferase (COG0436; EC 2.6.1.2): NL126_RS00055 (WP_255196851.1, 371 aa), NL126_RS01340 (WP_255197103.1, 366 aa), NL126_RS02550 (WP_255197339.1, 381 aa), NL126_RS03515 (WP_255197530.1, 394 aa), NL126_RS13020 (WP_255195309.1, 353 aa), NL126_RS17155 (WP_255196105.1, 356 aa), NL126_RS19745 (WP_255198877.1, 380 aa), NL126_RS19860 (WP_255196621.1, 386 aa)
Not found in this genome: TyrB (COG1448)
